# Lymantria dispar multiple nucleopolyhedrovirus 3029

Carbohydrate-active enzymes of this genome, by CAZy family (locus or protein name [GenBank protein]).
Taxonomy ID: 10449
Lineage: Viruses; Viruses incertae sedis; Naldaviricetes; Lefavirales; Baculoviridae; Alphabaculovirus; Alphabaculovirus lydisparis
Glycoside Hydrolases (GH) in 1 proteins; GlycosylTransferases (GT) in 1 proteins; Polysaccharide Lyases (PL) in 1 proteins; Auxiliary Activitys (AA) in 1 proteins; Carbohydrate-Binding Modules (CBM) in 3 proteins

GH18
  ChiA; chitinase [AIX47908.1]
GT1
  EGT [AIX47964.1]
PL23
  ODV-E66 [AIX47970.1]
AA10
  GP37 [AIX47907.1]
CBM14
  ChtB1 [AIX47852.1]
  ORF [AIX47866.1]
  VP91 [AIX47930.1]